Organism: Rattus norvegicus (translated from human by orthology)

Regulation collected from pathway and interaction resources:
Ulk1 acts on [this gene product] [HINT, InnateDB, KEGG, Lit-BM-17, PhosphoSite; PMID 19597335, 25686248, 33961781, 35271311, 19287211, 23392225]
Phosphorylation at Ser11 by Ulk1 [PhosphoSite]
Phosphorylation at Ser203 by Ulk1 [PhosphoSite]
Binding partners, no direction known: A0A8I6A5Y4 [SPIKE; PMID 20562859]; A6IH00 [SPIKE; PMID 20562859]; Atg4b [SPIKE; PMID 20562859]; Cdc37 [SPIKE; PMID 20562859]; Gabarap [HINT, Lit-BM-17; PMID 20562859, 24100292]; Hsbp1 [HINT, SPIKE; PMID 33961781, 35271311, 20562859]; Prkdc [SPIKE; PMID 20562859]; Rpa2 [SPIKE; PMID 20562859]; Ulk2 [HINT, SPIKE; PMID 20562859, 33961781, 35271311]

Target: Atg101
Identifier: Q6AY69
Protein name: Autophagy-related protein 101